UDP-alpha-D-glucuronate biosynthesis in Photobacterium lutimaris

Class: Nucleotide-sugar biosynthesis. Proteins placed by automatic annotation (unreviewed entries).

Sub-pathway: UDP-alpha-D-glucuronate from UDP-alpha-D-glucose
Step 1 of 1: UDP-glucose 6-dehydrogenase (EC 1.1.1.22). Genes: C9I99_13370 (A0A2T3IXC9)
  UDP-alpha-D-glucose + 2 NAD(+) + H2O = UDP-alpha-D-glucuronate + 2 NADH + 3 H(+) [RHEA:23596]
